Chlorella Ohadii GEM (fayazsoleymani/c_ohadii_GEM): Sphingolipid metabolism
Organism: Chlorella ohadii
3 reactions and 5 genes.
The model file names no subsystems; reactions are grouped by the subsystem or pathway that their identifiers have in BiGG, VMH, KEGG or MetaCyc, so a group may be only a fragment of its pathway.

1. ATP:ceramide 1-phosphotransferase (CERAMIDE-KINASE-RXN), EC 2.7.1.138
   Ceramides + ATP => CPD-502 + H+ + ADP  (cytoplasm)
   Genes: KAI7840194.1 or KAI7843397.1

2. acyl-CoA:sphingosine N-acyltransferase (SPHINGOSINE-N-ACYLTRANSFERASE-RXN), EC 2.3.1.24
   ACYL-COA [endoplasmicReticulum] + Sphingoids [endoplasmicReticulum] + 5.62045e-05 prot_KAI7840589.1 [0] => H+ [endoplasmicReticulum] + CoA [endoplasmicReticulum] + Ceramides [endoplasmicReticulum]
   Genes: KAI7844373.1

3. Digalactosylceramide galactohydrolase_extracellular (R04019)
   H2O + Digalactosylceramide => D-Galactose + Galactosylceramide  (extracellular)
   Genes: KAI7846119.1 or KAI7846122.1

Genes: KAI7840194.1, KAI7843397.1, KAI7844373.1, KAI7846119.1, KAI7846122.1